MapMan bin: RNA processing > messenger ribonucleoparticle (mRNP) export > TREX-2 mRNP trafficking complex > component DSS1/Sem1
Species: Brassica rapa
Database: MapMan bin assignment (PLAZA 5.0)
Identifier: 16.10.2.4
Parent bin: RNA processing > messenger ribonucleoparticle (mRNP) export > TREX-2 mRNP trafficking complex

Genes assigned to this bin (2):
- BraA02t07390Z
- BraA07t30898Z
